Target: Fbp2
Organism: Rattus norvegicus (translated from human by orthology)
Evidence: text mining, prediction, high-throughput screens or automatic expansion of pathway diagrams; not curated as such by hand
Identifier: Q9Z1N1
Protein name: Fructose-1,6-bisphosphatase isozyme 2

Text-mined or predicted regulation:
- Nr1h3 induces transcription of Fbp2 [ExTRI; PMID 22415873]
- Transcription factors without a cited paper, each regulates transcription of Fbp2: A0A0G2JSI8, A0A8I6A7Z0, A6KCU0, Rara [RegNetwork, TRED, DoRothEA confidence D]; A0A8I5ZMQ8, Egr1, Fos, Foxa1, Hnf4a, Tfap2c [PAZAR, DoRothEA confidence D]